Organism: Pisum sativum
Source: MapMan bin assignment (PLAZA 5.0)

Genes assigned to this bin (1):
- Psat1g169480

MapMan bin: Secondary metabolism > terpenoids > methylerythritol phosphate (MEP) pathway > 1-deoxy-d-xylulose 5-phosphate import > D-xylulose 5-phosphate transporter
Identifier: 9.1.2.1.2
Parent bin: Secondary metabolism > terpenoids > methylerythritol phosphate (MEP) pathway > 1-deoxy-d-xylulose 5-phosphate import
